Target: Nploc4
Organism: Mus musculus (translated from human by orthology)
Evidence: text mining, prediction, high-throughput screens or automatic expansion of pathway diagrams; not curated as such by hand
Identifier: P60670
Protein name: Nuclear protein localization protein 4 homolog

Text-mined or predicted regulation:
- Transcription factors without a cited paper, each regulates transcription of Nploc4: Bach2, Bhlhe22, Glyr1, Rfx5 [ReMap, DoRothEA confidence D]; Cebpa [JASPAR, PAZAR, DoRothEA confidence C]; Ctcf, Ets1, Foxa1, Foxp1, Gata3, Hnf4a, Mitf, Sox2, Spi1, Tfap2c [PAZAR, DoRothEA confidence D]; E2f4 [ARACNe-GTEx, PAZAR, DoRothEA confidence D]; Egr1 [ENCODE-proximal, PAZAR, DoRothEA confidence D]; Rara [JASPAR, ReMap, DoRothEA confidence C]